Polynucleobacter paneuropaeus AP-SiebGG-20-E6
=============================================

Carbohydrate-active enzymes of this genome, by CAZy family (locus or protein name [GenBank protein]).
Taxonomy ID: 2527775
Lineage: cellular organisms; Bacteria; Pseudomonadati; Pseudomonadota; Betaproteobacteria; Burkholderiales; Burkholderiaceae; Polynucleobacter
Glycoside Hydrolases (GH) in 8 proteins; GlycosylTransferases (GT) in 28 proteins; Carbohydrate Esterases (CE) in 2 proteins; Carbohydrate-Binding Modules (CBM) in 1 proteins

GH3
  G6686_06030 (NagZ) [QWD26154.1]
GH23
  G6686_01895 [QWD25418.1]
  G6686_08275 [QWD26759.1]
  G6686_05105 [QWD26716.1]
GH33
  G6686_05845 [QWD26119.1]
GH102
  G6686_00815 [QWD25228.1]
GH103
  G6686_06270 [QWD26200.1]
GT2
  G6686_01700 [QWD25388.1]
  G6686_01610 [QWD25370.1]
  G6686_02280 [QWD25490.1]
  G6686_01320 [QWD25319.1]
  G6686_01640 [QWD25376.1]
  G6686_01625 (fragment) [QWD25373.1]
  G6686_05695 (PgaC) [QWD26093.1]
  G6686_01705 [QWD25389.1]
  G6686_02275 [QWD25489.1]
  G6686_05675 [QWD26089.1]
  G6686_05925 [QWD26135.1]
GT4
  G6686_04960 [QWD25964.1]
  G6686_01635 [QWD25375.1]
GT9
  G6686_02270 [QWD25488.1]
  G6686_01355 (WaaC) [QWD25325.1]
  G6686_07465 (WaaF) [QWD26415.1]
GT11
  G6686_01630 [QWD25374.1]
GT17
  G6686_01325 (fragment) [QWD25320.1]
GT19
  G6686_03055 (LpxB) [QWD25628.1]
GT28
  G6686_00900 (MurG) [QWD25243.1]
GT30
  G6686_07350 [QWD26393.1]
GT51
  G6686_01160 (MtgA) [QWD25289.1]
  G6686_00495 [QWD25169.1]
GT83
  G6686_05915 [QWD26133.1]
GT104
  G6686_06020 (EarP) [QWD26152.1]
GT119
  G6686_00895 (FtsW) [QWD25242.1]
  G6686_08405 (RodA) [QWD26584.1]
GTnc
  G6686_01300 [QWD25315.1]
CE4+GH153
  G6686_05705 (PgaB) [QWD26095.1]
CE11
  G6686_00935 [QWD26647.1]
CBM50
  G6686_03620 [QWD25737.1]